MapMan bin: Photosynthesis > photophosphorylation > photosystem II > assembly > assembly factor (HCF106)
Species: Miscanthus sinensis
Database: MapMan bin assignment (PLAZA 5.0)
Identifier: 1.1.1.3.4
Parent bin: Photosynthesis > photophosphorylation > photosystem II > assembly

Genes assigned to this bin (2):
- Misin12G061200
- Misin11G056100
